# Cell wall organisation > sporopollenin > biosynthesis > tetraketide alpha-pyrone reductase (TKPR)

Organism: Trochodendron aralioides
Source: MapMan bin assignment (PLAZA 5.0)

Genes assigned to this bin (2):
- TAR374G1057
- TAR376G0967

Identifier: 21.8.1.6
Parent bin: Cell wall organisation > sporopollenin > biosynthesis
